MapMan bin: RNA biosynthesis > RNA polymerase II-dependent transcription > upstream transcription pausing > regulatory protein (BDR)
Species: Solanum lycopersicum
Database: MapMan bin assignment (PLAZA 5.0)
Identifier: 15.3.7.1
Parent bin: RNA biosynthesis > RNA polymerase II-dependent transcription > upstream transcription pausing

Genes assigned to this bin (1):
- LOC101249111 (uncharacterized LOC101249111)
